Organism: Hymenobacter sediminicola. Proteins placed by automatic annotation (unreviewed entries).

Sub-pathway: L-isoleucine from 2-oxobutanoate
Step 4 of 4: branched-chain-amino-acid transaminase (EC 2.6.1.42). Genes: H4317_05310 (A0A7G7WA33)
  L-isoleucine + 2-oxoglutarate = (S)-3-methyl-2-oxopentanoate + L-glutamate [RHEA:24801]
  L-valine + 2-oxoglutarate = 3-methyl-2-oxobutanoate + L-glutamate [RHEA:24813]
  L-leucine + 2-oxoglutarate = 4-methyl-2-oxopentanoate + L-glutamate [RHEA:18321]

Pathway: L-isoleucine biosynthesis (amino-acid biosynthesis) in Hymenobacter sediminicola.
